Organism: Sulfitobacter sediminilitoris. Proteins placed by automatic annotation (unreviewed entries).

Sub-pathway: UDP from UMP (UMPK route)
Step 1 of 1: UMP kinase (EC 2.7.4.22). Genes: pyrH (GV827_07155, A0A6P0CAK5)
  UMP + ATP = UDP + ADP [RHEA:24400]

Sub-pathway: CTP from UDP
Step 2 of 2: CTP synthase (glutamine hydrolyzing) (EC 6.3.4.2). Genes: pyrG (GV827_20045, A0A6P0CJQ0)
  UTP + L-glutamine + ATP + H2O = CTP + L-glutamate + ADP + phosphate + 2 H(+) [RHEA:26426]
  UTP + NH4(+) + ATP = CTP + ADP + phosphate + 2 H(+) [RHEA:16597]
  L-glutamine + H2O = L-glutamate + NH4(+) [RHEA:15889]

Pathway: CTP biosynthesis via de novo pathway (pyrimidine metabolism) in Sulfitobacter sediminilitoris.
